A KEGG organism pathway
Organism: Xenopus laevis (African clawed frog) (Eukaryotes > Animals > Amphibians > Anura)
Genes are placed on KEGG's reference pathway by orthology. The organism may not use every step.

[Reaction sequence 1]
(1) L-Glutamate => gamma-L-Glutamyl-L-cysteine. ATP + L-Glutamate + L-Cysteine <=> ADP + Orthophosphate + gamma-L-Glutamyl-L-cysteine (R00894, EC 6.3.2.2). Catalysed by glutamate---cysteine ligase catalytic subunit: gclc.L (100049719), gclc.S (100137615); glutamate---cysteine ligase regulatory subunit: gclm.L (380105).
(2) gamma-L-Glutamyl-L-cysteine => Glutathione. ATP + gamma-L-Glutamyl-L-cysteine + Glycine <=> ADP + Orthophosphate + Glutathione (R00497, EC 6.3.2.3). Catalysed by glutathione synthase: gss.L (394329).

[Further reactions]
gamma-L-Glutamyl-L-cysteine => L-Cysteine + 5-Oxoproline. gamma-L-Glutamyl-L-cysteine <=> 5-Oxoproline + L-Cysteine (R02743, EC 4.3.2.9). Catalysed by gamma-glutamylcyclotransferase: ggct.L (108701001), 108719977.
5-Oxoproline => L-Glutamate. ATP + 5-Oxoproline + 2 H2O <=> ADP + Orthophosphate + L-Glutamate (R00251, EC 3.5.2.9). Catalysed by 5-oxoprolinase (ATP-hydrolysing): oplah.L (108719484).
NADPH + Glutathione disulfide => NADP+ + Glutathione. 2 Glutathione + NADP+ <=> Glutathione disulfide + NADPH + H+ (R00115, EC 1.8.1.7). Catalysed by glutathione reductase (NADPH): gsr.L (734372).
Glutathione => Glutathione disulfide. Hydrogen peroxide + 2 Glutathione <=> Glutathione disulfide + 2 H2O (R00274, EC 1.11.1.9). Catalysed by glutathione peroxidase: gpx2.S (108699725), gpx8.S (432086), gpx3.L (443744), gpx3.S (444571), gpx7.L (494689), gpx8.L (495339), gpx1.S (496242), gpx7.S (496254), gpx1.L (734385).
Glutathione => Cys-Gly + L-Glutamate. Glutathione + H2O <=> Cys-Gly + L-Glutamate (R00494, EC 3.4.19.13). Catalysed by gamma-glutamyltranspeptidase / glutathione hydrolase: XB5764007.L (100036796), ggt7.L (108701061), 108705079, ggt7.S (108705345), ggt1.S (444291), ggt1.L (734898); gamma-glutamyltranspeptidase / glutathione hydrolase / leukotriene-C4 hydrolase: ggt5.S (108707119), ggt5.L (108716030), ggt1.S (444291), ggt1.L (734898).
Cys-Gly => Glycine + L-Cysteine. Cys-Gly + H2O <=> L-Cysteine + Glycine (R00899, EC 3.4.11.1, 3.4.11.2). Catalysed by aminopeptidase N: anpep.S (108712860), anpep.L (495476); cytosol aminopeptidase: lap3.L (414652).
Glutathione + L-Amino acid => (5-L-Glutamyl)-L-amino acid + Cys-Gly. Glutathione + L-Amino acid <=> Cys-Gly + (5-L-Glutamyl)-L-amino acid (R01262, EC 2.3.2.2). Catalysed by gamma-glutamyltranspeptidase / glutathione hydrolase: XB5764007.L, ggt7.L, 108705079, ggt7.S, ggt1.S, ggt1.L; gamma-glutamyltranspeptidase / glutathione hydrolase / leukotriene-C4 hydrolase: ggt5.S, ggt5.L, ggt1.S, ggt1.L.
(5-L-Glutamyl)-L-amino acid <=> 5-Oxoproline + L-Amino acid (R03749, EC 4.3.2.9). Catalysed by gamma-glutamylcyclotransferase: ggct.L, 108719977.
Glutathione => Glutathione disulfide. Insulin + 2 Glutathione <=> Reduced insulin + Glutathione disulfide (R02824, EC 1.8.4.2). Catalysed by protein-disulfide reductase (glutathione): txndc12.S (380448), txndc12.L (495430).
Glutathione => Glutathione disulfide. Lipid hydroperoxide + 2 Glutathione <=> Lipid + Glutathione disulfide + 2 H2O (R03167, EC 1.11.1.12). Catalysed by phospholipid-hydroperoxide glutathione peroxidase: gpx4.L (100036920), gpx4.S (734888).
RX + Glutathione => R-S-Glutathione. RX + Glutathione <=> Halide + R-S-Glutathione (R03522, EC 2.5.1.18). Catalysed by glutathione S-transferase: 100036918, gsta1.L (100036921), gsto2.L (100037104), XB5796436.L (100037213), 108696140, mgst2.L (108699647), 108699671, mgst2.S (108706060), XB5796436.S (108709596), 108716035, 108716906, gstm1.S (380534), mgst1.L (414684), gsto1.L (431979), gstt1.L (432297), mgst3.S (444764), gsta1.S (446920), gsto1.S (495374), mgst3.L (495981), gsta4.S (734548), gstt1l.2.L (779251); prostaglandin-H2 D-isomerase / glutathione transferase: hpgds.S (379417), hpgds.L (398969); glutathione S-transferase kappa 1: gstk1.L (379895), gstk1.S (734753); glutathione S-transferase P: LOC101730710.L (121397248), gstp1.L (398321); glutathione transferase: lancl1.L (398433).
R-S-Glutathione => R-S-Cysteinylglycine + L-Glutamate. R-S-Glutathione + H2O <=> R-S-Cysteinylglycine + L-Glutamate (R03916, EC 2.3.2.2). Catalysed by gamma-glutamyltranspeptidase / glutathione hydrolase: XB5764007.L, ggt7.L, 108705079, ggt7.S, ggt1.S, ggt1.L; gamma-glutamyltranspeptidase / glutathione hydrolase / leukotriene-C4 hydrolase: ggt5.S, ggt5.L, ggt1.S, ggt1.L.
R-S-Cysteinylglycine => S-Substituted L-cysteine + Glycine. R-S-Cysteinylglycine + H2O <=> S-Substituted L-cysteine + Glycine (R04951, EC 3.4.11.1, 3.4.11.2). Catalysed by aminopeptidase N: anpep.S, anpep.L; cytosol aminopeptidase: lap3.L.
S-Substituted L-cysteine + Acetyl-CoA => S-Substituted N-acetyl-L-cysteine. Acetyl-CoA + S-Substituted L-cysteine <=> CoA + S-Substituted N-acetyl-L-cysteine (R04950, EC 2.3.1.80). Catalysed by N-acetyltransferase 8: nat8.L (108696285), nat8.2.L (108696290), nat8.5.L (108697419), nat8.7.S (108705738), nat8.3.L (108719400), nat8.6.L (108719408), nat8.6.S (373623), nat8.S (414583).
Glutathione => Glutathione disulfide. Protein dithiol + Glutathione disulfide <=> Protein disulfide + 2 Glutathione (R03915, EC 1.8.4.2). Catalysed by protein-disulfide reductase (glutathione): txndc12.S, txndc12.L.
Glutathione <=> Cys-Gly + 5-Oxoproline (R11861, EC 4.3.2.7). Catalysed by glutathione-specific gamma-glutamylcyclotransferase: chac1.L (108699271), chac1.S (121397544), chac2.S (496068).
Glutathione => Glutathione disulfide. 2 Glutathione + ROOH <=> Glutathione disulfide + H2O + ROH (R12578, EC 1.11.1.27). Catalysed by peroxiredoxin 6: prdx6.S (398641), prdx6.L (399434).
Spermidine => Spermine. S-Adenosylmethioninamine + Spermidine <=> 5'-Methylthioadenosine + Spermine (R02869, EC 2.5.1.22). Catalysed by spermine synthase: sms.L (108708014).
Tryparedoxin => Tryparedoxin disulfide. 2'-Deoxyribonucleoside diphosphate + Tryparedoxin disulfide + H2O <=> Ribonucleoside diphosphate + Tryparedoxin (R08363, EC 1.17.4.1). Catalysed by ribonucleoside-diphosphate reductase subunit M1: rrm1.S (108710085), rrm1.L (399431); ribonucleoside-diphosphate reductase subunit M2: 108695407, rrm2b.S (379056), rrm2.2.L (380465), rrm2.L (443815).
Trypanothione => Trypanothione disulfide. 2'-Deoxyribonucleoside diphosphate + Trypanothione disulfide + H2O <=> Ribonucleoside diphosphate + Trypanothione (R08364, EC 1.17.4.1). Catalysed by ribonucleoside-diphosphate reductase subunit M1: rrm1.S, rrm1.L; ribonucleoside-diphosphate reductase subunit M2: 108695407, rrm2b.S, rrm2.2.L, rrm2.L.
NADP+ => NADPH. Isocitrate + NADP+ <=> 2-Oxoglutarate + CO2 + NADPH + H+ (R00267, EC 1.1.1.42). Catalysed by isocitrate dehydrogenase: idh1.S (108703071), idh2.L (108711446), idh2.S (380013), idh1.L (494713).
NADP+ => NADPH. 6-Phospho-D-gluconate + NADP+ <=> D-Ribulose 5-phosphate + CO2 + NADPH + H+ (R01528, EC 1.1.1.44). Catalysed by 6-phosphogluconate dehydrogenase: pgd.L (398848).
NADP+ => NADPH. beta-D-Glucose 6-phosphate + NADP+ <=> D-Glucono-1,5-lactone 6-phosphate + NADPH + H+ (R02736, EC 1.1.1.363, 1.1.1.49). Catalysed by glucose-6-phosphate 1-dehydrogenase: g6pd.S (108699968), g6pd.L (379711).
L-Ornithine => Putrescine. L-Ornithine <=> Putrescine + CO2 (R00670, EC 4.1.1.17). Catalysed by ornithine decarboxylase: 108705015, 108707513, odc1.S (108718243), azin2.S (379379), odc1.L (379859).
Putrescine => Spermidine. S-Adenosylmethioninamine + Putrescine <=> 5'-Methylthioadenosine + Spermidine (R01920, EC 2.5.1.16). Catalysed by spermidine synthase: srm.L (431924).
Cadaverine => Aminopropylcadaverine. S-Adenosylmethioninamine + Cadaverine <=> 5'-Methylthioadenosine + Aminopropylcadaverine (R08359, EC 2.5.1.16). Catalysed by spermidine synthase: srm.L.

[Compounds on the reference map, across all species]
NADPH; NADP+; Acetyl-CoA; L-Glutamate; Glycine; Glutathione; Ascorbate; L-Ornithine; L-Cysteine; Glutathione disulfide; Putrescine; L-Amino acid; Spermidine; gamma-L-Glutamyl-L-cysteine; Spermine; RX; Cys-Gly; Cadaverine; 5-Oxoproline; Trypanothione; R-S-Glutathione; Trypanothione disulfide; Bis-gamma-glutamylcystine; (5-L-Glutamyl)-L-amino acid; Dehydroascorbate; S-Substituted L-cysteine; S-Substituted N-acetyl-L-cysteine; R-S-Cysteinylglycine; Glutathionylspermidine; Glutathionylspermine; Bis(glutathionyl)spermine; Bis(glutathionyl)spermine disulfide; Aminopropylcadaverine; Glutathionylaminopropylcadaverine; Homotrypanothione; Homotrypanothione disulfide; Tryparedoxin; Tryparedoxin disulfide

This pathway is Glutathione metabolism - Xenopus laevis (African clawed frog).
KEGG pathway xla00480
Class: Metabolism > Metabolism of other amino acids

[Modules complete in this genome]
Glutathione biosynthesis, glutamate => glutathione (M00118)

[Related pathways]
Arginine biosynthesis; Alanine, aspartate and glutamate metabolism; Cysteine and methionine metabolism; Taurine and hypotaurine metabolism

[References]
Josch C et al. Identification of cytosolic leucyl aminopeptidase (EC 3.4.11.1) as the major cysteinylglycine-hydrolysing activity in rat liver. Biol Chem 384:213-8 (2003) doi:10.1515/BC.2003.023
Chu L et al. A 52-kDa leucyl aminopeptidase from treponema denticola is a cysteinylglycinase that mediates the second step of glutathione metabolism. J Biol Chem 283:19351-8 (2008) doi:10.1074/jbc.M801034200
Cappiello M et al. New role for leucyl aminopeptidase in glutathione turnover. Biochem J 378:35-44 (2004) doi:10.1042/BJ20031336
Suzuki H et al. Aminopeptidases A, B, and N and dipeptidase D are the four cysteinylglycinases of Escherichia coli K-12. J Bacteriol 183:1489-90 (2001) doi:10.1128/JB.183.4.1489-1490.2001
Oza SL et al. Trypanothione biosynthesis in Leishmania major. Mol Biochem Parasitol 139:107-16 (2005) doi:10.1016/j.molbiopara.2004.10.004
Oza SL et al. Characterization of recombinant glutathionylspermidine synthetase/amidase from Crithidia fasciculata. Biochem J 364:679-86 (2002) doi:10.1042/BJ20011370
Tetaud E et al. Cloning and characterization of the two enzymes responsible for trypanothione biosynthesis in Crithidia fasciculata. J Biol Chem 273:19383-90 (1998) PMID:9677355
Ariyanayagam MR et al. Bis(glutathionyl)spermine and other novel trypanothione analogues in Trypanosoma cruzi. J Biol Chem 278:27612-9 (2003) doi:10.1074/jbc.M302750200
Oza SL et al. Properties of trypanothione synthetase from Trypanosoma brucei. Mol Biochem Parasitol 131:25-33 (2003) doi:10.1016/S0166-6851(03)00176-2
Oza SL et al. A single enzyme catalyses formation of Trypanothione from glutathione and spermidine in Trypanosoma cruzi. J Biol Chem 277:35853-61 (2002) doi:10.1074/jbc.M204403200
Comini M et al. Trypanothione synthesis in crithidia revisited. J Biol Chem 280:6850-60 (2005) doi:10.1074/jbc.M404486200
Hunter KJ et al. Identification and biosynthesis of N1,N9-bis(glutathionyl)aminopropylcadaverine (homotrypanothione) in Trypanosoma cruzi. Eur J Biochem 226:1019-27 (1994) PMID:7813456
Krauth-Siegel RL et al. The parasite-specific trypanothione metabolism of trypanosoma and leishmania. Biol Chem 384:539-49 (2003) doi:10.1515/BC.2003.062
Krauth-Siegel RL and Comini MA. Redox control in trypanosomatids, parasitic protozoa with trypanothione-based thiol metabolism. Biochim Biophys Acta 1780:1236-48 (2008) doi:10.1016/j.bbagen.2008.03.006
Krauth-Siegel RL and Ludemann H. Reduction of dehydroascorbate by trypanothione. Mol Biochem Parasitol 80:203-8 (1996) PMID:8892297
Dormeyer M et al. Trypanothione-dependent synthesis of deoxyribonucleotides by Trypanosoma brucei ribonucleotide reductase. J Biol Chem 276:10602-6 (2001) doi:10.1074/jbc.M010352200
Schmidt H and Krauth-Siegel RL. Functional and physicochemical characterization of the thioredoxin system in Trypanosoma brucei. J Biol Chem 278:46329-36 (2003) doi:10.1074/jbc.M305338200
Tetaud E and Fairlamb AH. Cloning, expression and reconstitution of the trypanothione-dependent peroxidase system of Crithidia fasciculata. Mol Biochem Parasitol 96:111-23 (1998) PMID:9851611
Castro H et al. Complementary antioxidant defense by cytoplasmic and mitochondrial peroxiredoxins in Leishmania infantum. Free Radic Biol Med 33:1552-62 (2002) doi:10.1016/S0891-5849(02)01089-4
Wilkinson SR et al. Distinct mitochondrial and cytosolic enzymes mediate trypanothione-dependent peroxide metabolism in Trypanosoma cruzi. J Biol Chem 275:8220-5 (2000) doi:10.1074/jbc.275.11.8220
Konig J and Fairlamb AH. A comparative study of type I and type II tryparedoxin peroxidases in Leishmania major. FEBS J 274:5643-58 (2007) doi:10.1111/j.1742-4658.2007.06087.x
Hillebrand H et al. A second class of peroxidases linked to the trypanothione metabolism. J Biol Chem 278:6809-15 (2003) doi:10.1074/jbc.M210392200
Soksawatmaekhin W et al. Excretion and uptake of cadaverine by CadB and its physiological functions in Escherichia coli. Mol Microbiol 51:1401-12 (2004) doi:10.1046/j.1365-2958.2003.03913.x
Pegg AE et al. Specificity of mammalian spermidine synthase and spermine synthase. Biochem J 197:315-20 (1981) PMID:6798961
